7-cyano-7-deazaguanine biosynthesis in Dysgonomonas gadei ATCC BAA-286

Class: Purine metabolism. Proteins placed by automatic annotation (unreviewed entries).

Member: 6-carboxytetrahydropterin synthase (EC 4.1.2.50). Genes: HMPREF9455_02805 (F5J0D8)
  7,8-dihydroneopterin 3'-triphosphate + H2O = 6-carboxy-5,6,7,8-tetrahydropterin + triphosphate + acetaldehyde + 2 H(+) [RHEA:27966]
Member: 7-carboxy-7-deazaguanine synthase (EC 4.3.99.3). Genes: queE (HMPREF9455_02804, F5J0D7)
  6-carboxy-5,6,7,8-tetrahydropterin + H(+) = 7-carboxy-7-carbaguanine + NH4(+) [RHEA:27974]
Member: 7-cyano-7-deazaguanine synthase (EC 6.3.4.20). Genes: queC (HMPREF9455_02361, F5IZ44)
  7-carboxy-7-carbaguanine + NH4(+) + 2 ATP = 7-cyano-7-carbaguanine + 2 AMP + 2 diphosphate + 2 H(+) [RHEA:27982]
